Organism: Salinibacterium UTAS2018, genome GCF_004118935.1 (Actinomycetota); 17 of 20 orthologous groups of one pathway present.

- PurF, Glutamine phosphoribosylpyrophosphate amidotransferase (COG0034; EC 2.4.2.14): ESZ53_RS08220 (WP_129072382.1, 485 aa)
- PurD, Phosphoribosylamine-glycine ligase (COG0151; EC 6.3.4.13): ESZ53_RS08235 (WP_129072385.1, 416 aa)
- PurN, Folate-dependent phosphoribosylglycinamide formyltransferase (COG0299; EC 2.1.2.2): ESZ53_RS06765 (WP_129072132.1, 194 aa)
- PurU, Formyltetrahydrofolate hydrolase (COG0788; EC 3.5.1.10): ESZ53_RS06645 (WP_246837410.1, 298 aa)
- PurL1, Phosphoribosylformylglycinamidine (FGAM) synthase, synthetase domain (COG0046; EC 6.3.5.3): ESZ53_RS08535 (WP_210403884.1, 750 aa)
- PurL2, Phosphoribosylformylglycinamidine (FGAM) synthase, glutamine amidotransferase domain (COG0047; EC 6.3.5.3): ESZ53_RS08400 (WP_129072414.1, 232 aa)
- PurS, Phosphoribosylformylglycinamidine (FGAM) synthase, PurS subunit (COG1828; EC 6.3.5.3): ESZ53_RS08395 (WP_129072413.1, 90 aa)
- PurM, Phosphoribosylaminoimidazole (AIR) synthetase (COG0150; EC 6.3.3.1): ESZ53_RS08215 (WP_129072381.1, 368 aa)
- PurK, Phosphoribosylaminoimidazole carboxylase (NCAIR synthetase) (COG0026; EC 6.3.4.18): ESZ53_RS05860 (WP_129071967.1, 370 aa)
- PurE, Phosphoribosylcarboxyaminoimidazole (NCAIR) mutase (COG0041; EC 5.4.99.18): ESZ53_RS05855 (WP_129071966.1, 164 aa)
- PurC, Phosphoribosylaminoimidazole-succinocarboxamide (SAICAR) synthase (COG0152; EC 6.3.2.6): ESZ53_RS08240 (WP_246837261.1, 291 aa)
- PurB, Adenylosuccinate lyase (COG0015; EC 4.3.2.2): ESZ53_RS09465 (WP_129072596.1, 463 aa)
- PurH, Phosphoribosylaminoimidazolecarboxamide formyltransferase (AICAR transformylase) (COG0138; EC 2.1.2.3): ESZ53_RS06760 (WP_129072131.1, 534 aa)
- PurA, Adenylosuccinate synthase (COG0104; EC 6.3.4.4): ESZ53_RS08575 (WP_129072443.1, 428 aa)
- GuaB, IMP dehydrogenase/GMP reductase (COG0516; EC 1.1.1.205): ESZ53_RS01105 (WP_129071150.1, 478 aa), ESZ53_RS06900 (WP_129072155.1, 373 aa), ESZ53_RS06915 (WP_129072158.1, 500 aa)
- GuaA1, GMP synthase, glutamine amidotransferase domain (COG0518; EC 6.3.5.2): ESZ53_RS06885 (WP_129072153.1, 531 aa), ESZ53_RS13865 (WP_129073367.1, 235 aa)
- GuaA2, GMP synthase, PP-ATPase domain/subunit (COG0519; EC 6.3.5.2): ESZ53_RS06885 (WP_129072153.1, 531 aa)
Not found in this genome: PurT (COG0027), PurP (COG1759), PurO (COG3363)

Pathway or system: Purine biosynthesis.
